Organism: Homo sapiens
Evidence: text mining, prediction, high-throughput screens or automatic expansion of pathway diagrams; not curated as such by hand

Text-mined or predicted regulation:
1. [this gene product] ([this gene product]) induces transcription of [this gene product] [ExTRI; PMID 22396589]
2. Transcription factors without a cited paper, each regulates transcription of [this gene product]: CEBPA, E2F1, EGR1, ESR1, FOS, FOXA1, GATA3 [PAZAR, DoRothEA confidence D]; ETS1 [JASPAR, PAZAR, DoRothEA confidence C]

Target: TFCP2
Identifier: Q12800
Protein name: Alpha-globin transcription factor CP2